Organism: Sediminihabitans luteus. Proteins placed by automatic annotation (unreviewed entries).

Member: glycine hydroxymethyltransferase (EC 2.1.2.1). Genes: glyA (CLV28_0338, A0A2M9CZ57)
  (6R)-5,10-methylene-5,6,7,8-tetrahydrofolate + glycine + H2O = (6S)-5,6,7,8-tetrahydrofolate + L-serine [RHEA:15481]
Member: methylenetetrahydrofolate reductase (NADH) (EC 1.5.1.54); methylenetetrahydrofolate reductase [NAD(P)H] (EC 1.5.1.20). Genes: CLV28_2711 (A0A2M9CD27)
  (6S)-5-methyl-5,6,7,8-tetrahydrofolate + NAD(+) = (6R)-5,10-methylene-5,6,7,8-tetrahydrofolate + NADH + H(+) [RHEA:19821]
Member: methylenetetrahydrofolate dehydrogenase (NADP(+)) (EC 1.5.1.5); methenyltetrahydrofolate cyclohydrolase (EC 3.5.4.9). Genes: folD (CLV28_0337, A0A2M9CYW4)
  (6R)-5,10-methylene-5,6,7,8-tetrahydrofolate + NADP(+) = (6R)-5,10-methenyltetrahydrofolate + NADPH [RHEA:22812]
  (6R)-5,10-methenyltetrahydrofolate + H2O = (6R)-10-formyltetrahydrofolate + H(+) [RHEA:23700]

Pathway: tetrahydrofolate interconversion (one-carbon metabolism) in Sediminihabitans luteus.
